A KEGG organism pathway
Organism: Cellulosilyticum sp. WCF-2 (Prokaryotes > Bacteria > Clostridia > Cellulosilyticum)
Derived from the reference map by orthology, which does not show that the pathway is active here.

[Reaction sequence 1 (genes listed for only part of it)]
1) D-Glyceraldehyde 3-phosphate + Pyruvate <=> 1-Deoxy-D-xylulose 5-phosphate. Pyruvate + D-Glyceraldehyde 3-phosphate <=> 1-Deoxy-D-xylulose 5-phosphate + CO2 (R05636, EC 2.2.1.7). Catalysed by 1-deoxy-D-xylulose-5-phosphate synthase: dxs (EKH84_11230), EKH84_18715.
2) 1-Deoxy-D-xylulose 5-phosphate => 2-C-Methyl-D-erythritol 4-phosphate. 2-C-Methyl-D-erythritol 4-phosphate + NADP+ <=> 1-Deoxy-D-xylulose 5-phosphate + NADPH + H+ (R05688, EC 1.1.1.267). Catalysed by 1-deoxy-D-xylulose-5-phosphate reductoisomerase: EKH84_14720.
3) 2-C-Methyl-D-erythritol 4-phosphate => 4-(Cytidine 5'-diphospho)-2-C-methyl-D-erythritol. 2-C-Methyl-D-erythritol 4-phosphate + CTP <=> 4-(Cytidine 5'-diphospho)-2-C-methyl-D-erythritol + Diphosphate (R05633, EC 2.7.7.60). Catalysed by 2-C-methyl-D-erythritol 4-phosphate cytidylyltransferase: ispD (EKH84_19925).
4) 4-(Cytidine 5'-diphospho)-2-C-methyl-D-erythritol => 2-Phospho-4-(cytidine 5'-diphospho)-2-C-methyl-D-erythritol. 4-(Cytidine 5'-diphospho)-2-C-methyl-D-erythritol + ATP <=> 2-Phospho-4-(cytidine 5'-diphospho)-2-C-methyl-D-erythritol + ADP (R05634, EC 2.7.1.148). Catalysed by 4-diphosphocytidyl-2-C-methyl-D-erythritol kinase: EKH84_01855.
5) 2-Phospho-4-(cytidine 5'-diphospho)-2-C-methyl-D-erythritol => 2-C-Methyl-D-erythritol 2,4-cyclodiphosphate. 2-Phospho-4-(cytidine 5'-diphospho)-2-C-methyl-D-erythritol <=> 2-C-Methyl-D-erythritol 2,4-cyclodiphosphate + CMP (R05637, EC 4.6.1.12). Catalysed by 2-C-methyl-D-erythritol 2,4-cyclodiphosphate synthase: EKH84_17885.
6) 2-C-Methyl-D-erythritol 2,4-cyclodiphosphate => 1-Hydroxy-2-methyl-2-butenyl 4-diphosphate. 2-C-Methyl-D-erythritol 2,4-cyclodiphosphate + 2 Reduced ferredoxin <=> 1-Hydroxy-2-methyl-2-butenyl 4-diphosphate + H2O + 2 Oxidized ferredoxin (R08689, EC 1.17.7.1). Catalysed by (E)-4-hydroxy-3-methylbut-2-enyl-diphosphate synthase: ispG (EKH84_14710). Alternatively: 1-Hydroxy-2-methyl-2-butenyl 4-diphosphate + H2O + Oxidized flavodoxin <=> 2-C-Methyl-D-erythritol 2,4-cyclodiphosphate + Reduced flavodoxin (R10859, EC 1.17.7.3). Catalysed by (E)-4-hydroxy-3-methylbut-2-enyl-diphosphate synthase: ispG.
7) 1-Hydroxy-2-methyl-2-butenyl 4-diphosphate => Isopentenyl diphosphate. 1-Hydroxy-2-methyl-2-butenyl 4-diphosphate + 2 Reduced ferredoxin + 2 H+ <=> Isopentenyl diphosphate + 2 Oxidized ferredoxin + H2O (R05884, EC 1.17.7.4). Catalysed by 4-hydroxy-3-methylbut-2-en-1-yl diphosphate reductase: ispH (EKH84_13995).
8) Isopentenyl diphosphate <=> Dimethylallyl diphosphate. Reaction R01123. No gene is listed for this step.

[Reaction sequence 2]
1) Dimethylallyl diphosphate + Isopentenyl diphosphate => Geranyl diphosphate. Dimethylallyl diphosphate + Isopentenyl diphosphate <=> Diphosphate + Geranyl diphosphate (R01658, EC 2.5.1.1). Catalysed by geranylgeranyl diphosphate synthase, type II: EKH84_11215.
2) Geranyl diphosphate + Isopentenyl diphosphate => trans,trans-Farnesyl diphosphate. Geranyl diphosphate + Isopentenyl diphosphate <=> Diphosphate + trans,trans-Farnesyl diphosphate (R02003, EC 2.5.1.10). Catalysed by geranylgeranyl diphosphate synthase, type II: EKH84_11215.
3) trans,trans-Farnesyl diphosphate + Isopentenyl diphosphate => Geranylgeranyl diphosphate. trans,trans-Farnesyl diphosphate + Isopentenyl diphosphate <=> Diphosphate + Geranylgeranyl diphosphate (R02061, EC 2.5.1.29). Catalysed by geranylgeranyl diphosphate synthase, type II: EKH84_11215.

[Further reactions]
trans-Anhydromevalonate 5-phosphate => Isopentenyl phosphate. trans-Anhydromevalonate 5-phosphate <=> Isopentenyl phosphate + CO2 (R12895, EC 4.1.1.126). Catalysed by flavin prenyltransferase: EKH84_15160.
1-Hydroxy-2-methyl-2-butenyl 4-diphosphate => Dimethylallyl diphosphate. Dimethylallyl diphosphate + 2 Oxidized ferredoxin + H2O <=> 1-Hydroxy-2-methyl-2-butenyl 4-diphosphate + 2 Reduced ferredoxin + 2 H+ (R08210, EC 1.17.7.4). Catalysed by 4-hydroxy-3-methylbut-2-en-1-yl diphosphate reductase: ispH.
trans,trans-Farnesyl diphosphate => di-trans,poly-cis-Undecaprenyl diphosphate. trans,trans-Farnesyl diphosphate + 8 Isopentenyl diphosphate <=> di-trans,poly-cis-Undecaprenyl diphosphate + 8 Diphosphate (R06447, EC 2.5.1.31). Catalysed by undecaprenyl diphosphate synthase: EKH84_14730, uppS (EKH84_19245).

[Compounds on the reference map, across all species]
Pyruvate; Acetyl-CoA; D-Glyceraldehyde 3-phosphate; Isopentenyl diphosphate; Dimethylallyl diphosphate; Acetoacetyl-CoA; Geranyl diphosphate; Geranylgeranyl diphosphate; (S)-3-Hydroxy-3-methylglutaryl-CoA; (R)-Mevalonate; trans,trans-Farnesyl diphosphate; (R)-5-Phosphomevalonate; (2E,6E)-Farnesol; (R)-5-Diphosphomevalonate; all-trans-Hexaprenyl diphosphate; cis-1,4-Polyisoprene; 2-trans,6-trans-Farnesal; all-trans-Nonaprenyl diphosphate; all-trans-Octaprenyl diphosphate; all-trans-Heptaprenyl diphosphate; all-trans-Pentaprenyl diphosphate; Protein C-terminal S-farnesyl-L-cysteine; di-trans,poly-cis-Undecaprenyl diphosphate; Protein C-terminal S-farnesyl-L-cysteine methyl ester; Phytyl diphosphate; ditrans,polycis-Polyprenyl diphosphate; Polyprenol; 2-C-Methyl-D-erythritol 4-phosphate; 4-(Cytidine 5'-diphospho)-2-C-methyl-D-erythritol; 2-Phospho-4-(cytidine 5'-diphospho)-2-C-methyl-D-erythritol; 1-Deoxy-D-xylulose 5-phosphate; 2-C-Methyl-D-erythritol 2,4-cyclodiphosphate; 1-Hydroxy-2-methyl-2-butenyl 4-diphosphate; Isoprene; 2-cis,6-trans-Farnesyl diphosphate; all-trans-Decaprenyl diphosphate; trans,octacis-Decaprenyl diphosphate; Farnesylcysteine; 2-cis,6-cis-Farnesyl diphosphate; tritrans,heptacis-Undecaprenyl diphosphate; trans,polycis-Polyprenyl diphosphate; S-Farnesyl protein; trans,trans-Farnesyl phosphate; Isopentenyl phosphate; (R)-Mevalonate 3-phosphate; (R)-Mevalonate 3,5-bisphosphate; trans-Anhydromevalonate 5-phosphate

The pathway described above: Terpenoid backbone biosynthesis - Cellulosilyticum sp. WCF-2
KEGG pathway cew00900
Class: Metabolism > Metabolism of terpenoids and polyketides

Terpenoids, also known as isoprenoids, are a large class of natural products consisting of isoprene (C5) units. There are two biosynthetic pathways, the mevalonate pathway and the non-mevalonate pathway or the MEP/DOXP pathway, for the terpenoid building blocks: isopentenyl diphosphate (IPP) and dimethylallyl diphosphate (DMAPP). The action of prenyltransferases then generates higher-order building blocks: geranyl diphosphate (GPP), farsenyl diphosphate (FPP), and geranylgeranyl diphosphate (GGPP), which are the precursors of monoterpenoids (C10), sesquiterpenoids (C15), and diterpenoids (C20), respectively. Condensation of these building blocks gives rise to the precursors of sterols (C30) and carotenoids (C40). The MEP/DOXP pathway is absent in higher animals and fungi, but in green plants the MEP/DOXP and mevalonate pathways co-exist in separate cellular compartments. The MEP/DOXP pathway, operating in the plastids, is responsible for the formation of essential oil monoterpenes and linalyl acetate, some sesquiterpenes, diterpenes, and carotenoids and phytol. The mevalonate pathway, operating in the cytosol, gives rise to triterpenes, sterols, and most sesquiterpenes.

[Related pathways]
Glycolysis / Gluconeogenesis; Ubiquinone and other terpenoid-quinone biosynthesis; Cysteine and methionine metabolism; Carotenoid biosynthesis
